Organism: Hyphobacterium CCMP332, genome GCF_014323565.1 (Alphaproteobacteria); 4 of 4 orthologous groups of one pathway present.

- SerA, Phosphoglycerate dehydrogenase (COG0111; EC 1.1.1.95): HXX25_RS10395 (WP_187165851.1, 401 aa)
- SerC, Phosphoserine aminotransferase (COG1932; EC 2.6.1.52): HXX25_RS00540 (WP_187166497.1, 389 aa)
- SerB, Phosphoserine phosphatase (COG0560; EC 3.1.3.3): HXX25_RS10390 (WP_187165850.1, 220 aa)
- GlyA, Glycine/serine hydroxymethyltransferase (COG0112; EC 2.1.2.1): HXX25_RS05170 (WP_255466975.1, 426 aa)

Pathway or system: Serine biosynthesis.
